Phosphatidylinositol phosphate biosynthesis in Actinomadura bangladeshensis

Class: Phospholipid metabolism. Proteins placed by automatic annotation (unreviewed entries).

Member. Genes: E1284_19310 (A0A4R4NW49)
  1,2-di-(9Z-octadecenoyl)-sn-glycero-3-cytidine-5'-diphosphate + 1D-myo-inositol 3-phosphate = 1,2-di-(9Z-octadecenoyl)-sn-glycero-3-phospho-(1D-myo-inositol-3-phosphate) + CMP + H(+) [RHEA:61216]
  a CDP-1,2-diacyl-sn-glycerol + 1D-myo-inositol 3-phosphate = a 1,2-diacyl-sn-glycero-3-phospho-(1D-myo-inositol-3-phosphate) + CMP + H(+) [RHEA:60504]
